Organism: Cardamine hirsuta
Source: MapMan bin assignment (PLAZA 5.0)

Phospholipase A (1):
CARHR140020

13-lipoxygenase (4):
CARHR018010, CARHR060130, CARHR065460, CARHR291400

Allene oxidase synthase (1):
CARHR181560

Allene oxidase cyclase (3):
CARHR013660, CARHR146670, CARHR146680

Oxophytodienoate export protein (2):
CARHR023990, CARHR063640

Oxophytodienoate reductase (1):
CARHR103770

OPC-8:CoA synthetase (5):
CARHR020930, CARHR020950, CARHR020960, CARHR020970, CARHR020980

OPC-8:CoA oxidase (2):
CARHR129930, CARHR223330

Acyl-CoA thioesterase (2):
CARHR000630 CARHR248670

MapMan bin: Phytohormone action > jasmonic acid > biosynthesis
Identifier: 11.7.1
Parent bin: Phytohormone action > jasmonic acid
Child terms with annotated genes: Phytohormone action > jasmonic acid > biosynthesis > phospholipase A (DAD1) (1); Phytohormone action > jasmonic acid > biosynthesis > 13-lipoxygenase (LOX) (4); Phytohormone action > jasmonic acid > biosynthesis > allene oxidase synthase (AOS) (1); Phytohormone action > jasmonic acid > biosynthesis > allene oxidase cyclase (AOC) (3); Phytohormone action > jasmonic acid > biosynthesis > oxophytodienoate export protein (JASSY) (2); Phytohormone action > jasmonic acid > biosynthesis > oxophytodienoate reductase (OPR3) (1); Phytohormone action > jasmonic acid > biosynthesis > OPC-8:CoA synthetase (ACS) (5); Phytohormone action > jasmonic acid > biosynthesis > OPC-8:CoA oxidase (ACX1) (2); Phytohormone action > jasmonic acid > biosynthesis > acyl-CoA thioesterase (ACH) (2)
